Organism: Medicago truncatula
Source: MapMan bin assignment (PLAZA 5.0)

Genes assigned to this bin (1):
- Medtr4g096770

MapMan bin: Amino acid metabolism > degradation > arginine > urease accessory protein activities > urease accessory protein (ureG)
Identifier: 4.2.1.3.3
Parent bin: Amino acid metabolism > degradation > arginine > urease accessory protein activities
